Threonine biosynthesis in Fundicoccus culcitae DM20194951

Genome GCF_024661895.1 (Bacilli); 2 of 3 orthologous groups present.

- ThrB, Homoserine kinase (COG0083; EC 2.7.1.39): NRE15_RS04130 (WP_313794349.1, 302 aa), NRE15_RS04715 (WP_313794449.1, 304 aa)
- ThrC, Threonine synthase (COG0498; EC 4.2.3.1): NRE15_RS04135 (WP_313794350.1, 353 aa), NRE15_RS04720 (WP_313794450.1, 352 aa)
Not found in this genome: SrkA (COG2334)
